Glycogen metabolism in Panagrellus redivivus

Class: Glycan biosynthesis. Proteins placed by automatic annotation (unreviewed entries).

Other members. Genes: A0A7E4W9G5, A0A7E4ZX26
